Pathway: Propanoate metabolism - Microcoleus vaginatus
KEGG pathway mvag00640
Organism: Microcoleus vaginatus (Prokaryotes > Bacteria > Cyanobacteriota > Microcoleus)
The steps and any description are KEGG's general ones. This genome's genes are matched to them by orthology.
Class: Metabolism > Carbohydrate metabolism

Reactions
(Z)-But-2-ene-1,2,3-tricarboxylate <=> (2S,3R)-3-Hydroxybutane-1,2,3-tricarboxylate. (2S,3R)-3-Hydroxybutane-1,2,3-tricarboxylate <=> (Z)-But-2-ene-1,2,3-tricarboxylate + H2O (R04425, EC 4.2.1.99). Catalysed by aconitate hydratase 2 / 2-methylisocitrate dehydratase: acnB (D0A34_11580).
Propanoyl-CoA <=> Propionyladenylate. Propionyladenylate + CoA <=> AMP + Propanoyl-CoA (R00926, EC 6.2.1.1). Catalysed by acetyl-CoA synthetase: acs (D0A34_15895).
Propionyladenylate <=> Propanoate. ATP + Propanoate <=> Diphosphate + Propionyladenylate (R01354, EC 6.2.1.1). Catalysed by acetyl-CoA synthetase: acs.
Enzyme N6-(dihydrolipoyl)lysine => Enzyme N6-(lipoyl)lysine. Enzyme N6-(dihydrolipoyl)lysine + NAD+ <=> Enzyme N6-(lipoyl)lysine + NADH + H+ (R07618, EC 1.8.1.4). Catalysed by dihydrolipoyl dehydrogenase: lpdA (D0A34_23130).
Propanoate <=> Propanoyl phosphate. ATP + Propanoate <=> ADP + Propanoyl phosphate (R01353, EC 2.7.2.1). Catalysed by acetate kinase: D0A34_02280.
3-Oxopropanoate <=> beta-Alanine. L-Alanine + 3-Oxopropanoate <=> Pyruvate + beta-Alanine (R00907, EC 2.6.1.18). Catalysed by beta-alanine--pyruvate transaminase: D0A34_01135.
Acetyl-CoA => Malonyl-CoA. ATP + Acetyl-CoA + HCO3- <=> ADP + Orthophosphate + Malonyl-CoA (R00742, EC 6.4.1.2). Catalysed by acetyl-CoA carboxylase, biotin carboxylase subunit: accC (D0A34_18900); acetyl-CoA carboxylase carboxyl transferase subunit alpha: accA (D0A34_07465); acetyl-CoA carboxylase carboxyl transferase subunit beta: accD (D0A34_03860); acetyl-CoA carboxylase biotin carboxyl carrier protein: accB (D0A34_12130).
Succinate <=> Succinyl-CoA. ATP + Succinate + CoA <=> ADP + Orthophosphate + Succinyl-CoA (R00405, EC 6.2.1.5). Catalysed by succinyl-CoA synthetase alpha subunit: D0A34_02585; succinyl-CoA synthetase beta subunit: D0A34_02580.
